Pathway: Glutathione metabolism - Oxalobacter aliiformigenes
KEGG pathway oal00480
Organism: Oxalobacter aliiformigenes (Prokaryotes > Bacteria > Betaproteobacteria > Oxalobacter)
Genes are placed on KEGG's reference pathway by orthology. The organism may not use every step.
Class: Metabolism > Metabolism of other amino acids

## Glutathione biosynthesis, glutamate => glutathione (module M00118, complete in this genome)
1) L-Glutamate => gamma-L-Glutamyl-L-cysteine. ATP + L-Glutamate + L-Cysteine <=> ADP + Orthophosphate + gamma-L-Glutamyl-L-cysteine (R00894, EC 6.3.2.2). Catalysed by glutamate---cysteine ligase: gshA (NB647_01615).
2) gamma-L-Glutamyl-L-cysteine => Glutathione. ATP + gamma-L-Glutamyl-L-cysteine + Glycine <=> ADP + Orthophosphate + Glutathione (R00497, EC 6.3.2.3). Catalysed by glutathione synthase: gshB (NB647_01620).

## Further reactions
  Glutathione => Cys-Gly + L-Glutamate. Glutathione + H2O <=> Cys-Gly + L-Glutamate (R00494, EC 3.4.19.13). Catalysed by gamma-glutamyltranspeptidase / glutathione hydrolase: ggt (NB647_02915).
  Cys-Gly => Glycine + L-Cysteine. Cys-Gly + H2O <=> L-Cysteine + Glycine (R00899, EC 3.4.11.1, 3.4.11.2, 3.4.13.-). Catalysed by leucyl aminopeptidase: NB647_09540; aminopeptidase N: pepN (NB647_03905); dipeptidase D: NB647_08370.
  Glutathione + L-Amino acid => (5-L-Glutamyl)-L-amino acid + Cys-Gly. Glutathione + L-Amino acid <=> Cys-Gly + (5-L-Glutamyl)-L-amino acid (R01262, EC 2.3.2.2). Catalysed by gamma-glutamyltranspeptidase / glutathione hydrolase: ggt.
  RX + Glutathione => R-S-Glutathione. RX + Glutathione <=> Halide + R-S-Glutathione (R03522, EC 2.5.1.18). Catalysed by glutathione S-transferase: NB647_02425, gstA (NB647_02640).
  R-S-Glutathione => R-S-Cysteinylglycine + L-Glutamate. R-S-Glutathione + H2O <=> R-S-Cysteinylglycine + L-Glutamate (R03916, EC 2.3.2.2). Catalysed by gamma-glutamyltranspeptidase / glutathione hydrolase: ggt.
  R-S-Cysteinylglycine => S-Substituted L-cysteine + Glycine. R-S-Cysteinylglycine + H2O <=> S-Substituted L-cysteine + Glycine (R04951, EC 3.4.11.1, 3.4.11.2, 3.4.13.-). Catalysed by leucyl aminopeptidase: NB647_09540; aminopeptidase N: pepN; dipeptidase D: NB647_08370.
  NADP+ => NADPH. Isocitrate + NADP+ <=> 2-Oxoglutarate + CO2 + NADPH + H+ (R00267, EC 1.1.1.42). Catalysed by isocitrate dehydrogenase: icd (NB647_00905).

## Modules complete in this genome
  Glutathione biosynthesis, glutamate => glutathione (M00118)
